# DCAR_013734 targets

Organism: Daucus carota
Source: PlantRegMap
Method: promoter scan with the factor's binding motif, no further support

Genes with the motif in their promoter (598):
DCAR_000125, DCAR_000244, DCAR_000362, DCAR_000376, DCAR_000378, DCAR_000582, DCAR_000603, DCAR_000638, DCAR_000662, DCAR_000729, DCAR_000739, DCAR_000779, DCAR_000914, DCAR_001044, DCAR_001170, DCAR_001177, DCAR_001219, DCAR_001224, DCAR_001233, DCAR_001449, DCAR_001493, DCAR_001509, DCAR_001667, DCAR_001857, DCAR_001927,
DCAR_001935, DCAR_002013, DCAR_002016, DCAR_002020, DCAR_002034, DCAR_002038, DCAR_002069, DCAR_002158, DCAR_002179, DCAR_002209, DCAR_002303, DCAR_002346, DCAR_002356, DCAR_002411, DCAR_002429, DCAR_002443, DCAR_002563, DCAR_002589, DCAR_002712, DCAR_002789, DCAR_002810, DCAR_002821, DCAR_002847, DCAR_003035, DCAR_003057,
DCAR_003086, DCAR_003117, DCAR_003166, DCAR_003267, DCAR_003274, DCAR_003281, DCAR_003303, DCAR_003306, DCAR_003316, DCAR_003365, DCAR_003383, DCAR_003396, DCAR_003435, DCAR_003442, DCAR_003501, DCAR_003532, DCAR_003611, DCAR_003632, DCAR_003639, DCAR_003649, DCAR_003685, DCAR_003873, DCAR_003894, DCAR_003909, DCAR_004112,
DCAR_004152, DCAR_004193, DCAR_004205, DCAR_004373, DCAR_004382, DCAR_004463, DCAR_004468, DCAR_004492, DCAR_004569, DCAR_004570, DCAR_004611, DCAR_004767, DCAR_004941, DCAR_004958, DCAR_004989, DCAR_005028, DCAR_005077, DCAR_005146, DCAR_005411, DCAR_005448, DCAR_005488, DCAR_005709, DCAR_005859, DCAR_005948, DCAR_006119,
DCAR_006150, DCAR_006178, DCAR_006271, DCAR_006287, DCAR_006298, DCAR_006323, DCAR_006356, DCAR_006427, DCAR_006430, DCAR_006439, DCAR_006447, DCAR_006499, DCAR_006647, DCAR_006672, DCAR_006702, DCAR_006743, DCAR_006783, DCAR_006851, DCAR_006883, DCAR_006963, DCAR_007007, DCAR_007055, DCAR_007095, DCAR_007175, DCAR_007234,
DCAR_007240, DCAR_007264, DCAR_007307, DCAR_007313, DCAR_007314, DCAR_007331, DCAR_007355, DCAR_007408, DCAR_007419, DCAR_007517, DCAR_007584, DCAR_007620, DCAR_007623, DCAR_007647, DCAR_007653, DCAR_007688, DCAR_007812, DCAR_007813, DCAR_007888, DCAR_007943, DCAR_008024, DCAR_008104, DCAR_008106, DCAR_008129, DCAR_008183,
DCAR_008222, DCAR_008307, DCAR_008395, DCAR_008469, DCAR_008493, DCAR_008562, DCAR_008640, DCAR_008659, DCAR_008678, DCAR_008820, DCAR_008914, DCAR_008966, DCAR_009105, DCAR_009185, DCAR_009211, DCAR_009290, DCAR_009299, DCAR_009336, DCAR_009404, DCAR_009484, DCAR_009536, DCAR_009557, DCAR_009593, DCAR_009636, DCAR_009738,
DCAR_009842, DCAR_009859, DCAR_009874, DCAR_009880, DCAR_009938, DCAR_009942, DCAR_009943, DCAR_010016, DCAR_010073, DCAR_010156, DCAR_010290, DCAR_010301, DCAR_010325, DCAR_010354, DCAR_010438, DCAR_010447, DCAR_010487, DCAR_010512, DCAR_010550, DCAR_010555, DCAR_010578, DCAR_010617, DCAR_010665, DCAR_010679, DCAR_010720,
DCAR_010920, DCAR_010961, DCAR_010966, DCAR_010983, DCAR_010990, DCAR_011001, DCAR_011045, DCAR_011168, DCAR_011190, DCAR_011326, DCAR_011342, DCAR_011437, DCAR_011447, DCAR_011587, DCAR_011592, DCAR_011593, DCAR_011637, DCAR_011675, DCAR_011797, DCAR_011803, DCAR_011811, DCAR_011843, DCAR_011853, DCAR_012040, DCAR_012071,
DCAR_012233, DCAR_012256, DCAR_012366, DCAR_012484, DCAR_012496, DCAR_012511, DCAR_012528, DCAR_012561, DCAR_012787, DCAR_012788, DCAR_012794, DCAR_012811, DCAR_012827, DCAR_012832, DCAR_012839, DCAR_012840, DCAR_012842, DCAR_012919, DCAR_012926, DCAR_012955, DCAR_012999, DCAR_013071, DCAR_013144, DCAR_013192, DCAR_013411,
DCAR_013426, DCAR_013483, DCAR_013537, DCAR_013541, DCAR_013545, DCAR_013588, DCAR_013630, DCAR_013689, DCAR_013763, DCAR_013845, DCAR_013894, DCAR_013922, DCAR_013942, DCAR_013959, DCAR_014092, DCAR_014165, DCAR_014203, DCAR_014278, DCAR_014323, DCAR_014507, DCAR_014523, DCAR_014528, DCAR_014555, DCAR_014613, DCAR_014788,
DCAR_014905, DCAR_014906, DCAR_014919, DCAR_014923, DCAR_014965, DCAR_015049, DCAR_015051, DCAR_015062, DCAR_015067, DCAR_015082, DCAR_015206, DCAR_015212, DCAR_015244, DCAR_015312, DCAR_015458, DCAR_015496, DCAR_015538, DCAR_015545, DCAR_015549, DCAR_015650, DCAR_015713, DCAR_015727, DCAR_016106, DCAR_016114, DCAR_016123,
DCAR_016139, DCAR_016151, DCAR_016200, DCAR_016458, DCAR_016488, DCAR_016498, DCAR_016504, DCAR_016709, DCAR_016801, DCAR_016830, DCAR_016906, DCAR_016911, DCAR_016946, DCAR_016996, DCAR_017006, DCAR_017052, DCAR_017095, DCAR_017129, DCAR_017137, DCAR_017144, DCAR_017173, DCAR_017186, DCAR_017206, DCAR_017236, DCAR_017247,
DCAR_017287, DCAR_017295, DCAR_017419, DCAR_017580, DCAR_017634, DCAR_017647, DCAR_017716, DCAR_017749, DCAR_017769, DCAR_017809, DCAR_017992, DCAR_018115, DCAR_018186, DCAR_018205, DCAR_018246, DCAR_018247, DCAR_018316, DCAR_018384, DCAR_018417, DCAR_018449, DCAR_018574, DCAR_018582, DCAR_018628, DCAR_018695, DCAR_018741,
DCAR_018753, DCAR_018754, DCAR_018777, DCAR_018801, DCAR_018901, DCAR_018955, DCAR_018957, DCAR_019087, DCAR_019096, DCAR_019113, DCAR_019151, DCAR_019154, DCAR_019309, DCAR_019323, DCAR_019361, DCAR_019363, DCAR_019383, DCAR_019489, DCAR_019582, DCAR_019590, DCAR_019671, DCAR_019672, DCAR_019703, DCAR_019704, DCAR_019737,
DCAR_019739, DCAR_019813, DCAR_019839, DCAR_019963, DCAR_020081, DCAR_020106, DCAR_020243, DCAR_020245, DCAR_020359, DCAR_020436, DCAR_020464, DCAR_020508, DCAR_020513, DCAR_020539, DCAR_020633, DCAR_020639, DCAR_020640, DCAR_020714, DCAR_020719, DCAR_020750, DCAR_020780, DCAR_020853, DCAR_020877, DCAR_020901, DCAR_020976,
DCAR_021012, DCAR_021139, DCAR_021193, DCAR_021209, DCAR_021222, DCAR_021233, DCAR_021261, DCAR_021291, DCAR_021442, DCAR_021451, DCAR_021477, DCAR_021624, DCAR_021625, DCAR_021725, DCAR_021784, DCAR_021825, DCAR_021829, DCAR_021883, DCAR_021907, DCAR_021966, DCAR_022092, DCAR_022093, DCAR_022138, DCAR_022276, DCAR_022373,
DCAR_022375, DCAR_022439, DCAR_022452, DCAR_022454, DCAR_022502, DCAR_022504, DCAR_022636, DCAR_022648, DCAR_022657, DCAR_022840, DCAR_022904, DCAR_022979, DCAR_023053, DCAR_023192, DCAR_023232, DCAR_023269, DCAR_023303, DCAR_023363, DCAR_023440, DCAR_023456, DCAR_023506, DCAR_023621, DCAR_023660, DCAR_023782, DCAR_023804,
DCAR_023821, DCAR_023918, DCAR_023938, DCAR_024070, DCAR_024213, DCAR_024218, DCAR_024266, DCAR_024316, DCAR_024362, DCAR_024404, DCAR_024604, DCAR_024639, DCAR_024719, DCAR_024842, DCAR_024874, DCAR_024915, DCAR_024927, DCAR_025041, DCAR_025065, DCAR_025329, DCAR_025385, DCAR_025466, DCAR_025601, DCAR_025651, DCAR_025655,
DCAR_025708, DCAR_025752, DCAR_025779, DCAR_025781, DCAR_025821, DCAR_025838, DCAR_025858, DCAR_025863, DCAR_025875, DCAR_025922, DCAR_025994, DCAR_026032, DCAR_026033, DCAR_026106, DCAR_026145, DCAR_026329, DCAR_026428, DCAR_026485, DCAR_026620, DCAR_026627, DCAR_026657, DCAR_026668, DCAR_026741, DCAR_026883, DCAR_026927,
DCAR_027001, DCAR_027165, DCAR_027184, DCAR_027187, DCAR_027216, DCAR_027228, DCAR_027237, DCAR_027269, DCAR_027458, DCAR_027515, DCAR_027594, DCAR_027601, DCAR_027637, DCAR_027680, DCAR_027691, DCAR_027699, DCAR_027719, DCAR_027767, DCAR_027780, DCAR_027873, DCAR_027874, DCAR_027883, DCAR_027888, DCAR_027920, DCAR_027927,
DCAR_028025, DCAR_028148, DCAR_028212, DCAR_028276, DCAR_028292, DCAR_028316, DCAR_028326, DCAR_028371, DCAR_028406, DCAR_028453, DCAR_028473, DCAR_028631, DCAR_028639, DCAR_028653, DCAR_028695, DCAR_028725, DCAR_028747, DCAR_028768, DCAR_028849, DCAR_028910, DCAR_028911, DCAR_028924, DCAR_028969, DCAR_028992, DCAR_029019,
DCAR_029027, DCAR_029098, DCAR_029121, DCAR_029243, DCAR_029248, DCAR_029262, DCAR_029287, DCAR_029386, DCAR_029480, DCAR_029496, DCAR_029539, DCAR_029603, DCAR_029612, DCAR_029651, DCAR_029781, DCAR_029872, DCAR_029888, DCAR_030041, DCAR_030051, DCAR_030125, DCAR_030183, DCAR_030293, DCAR_030352, DCAR_030457, DCAR_030532,
DCAR_030591, DCAR_030677, DCAR_030686, DCAR_030757, DCAR_030848, DCAR_030915, DCAR_030935, DCAR_031099, DCAR_031175, DCAR_031505, DCAR_031569, DCAR_031590, DCAR_031604, DCAR_031685, DCAR_031751, DCAR_031791, DCAR_031894, DCAR_031898, DCAR_032037, DCAR_032091, DCAR_032135, DCAR_032164, DCAR_032270
